L-lysine biosynthesis via DAP pathway in Megasphaera cerevisiae DSM 20462

Class: Amino-acid biosynthesis. Proteins placed by automatic annotation (unreviewed entries).

Sub-pathway: (S)-tetrahydrodipicolinate from L-aspartate
Step 1 of 4: aspartate kinase (EC 2.7.2.4). Genes: AB840_06220 (A0A0J6WX44)
  L-aspartate + ATP = 4-phospho-L-aspartate + ADP [RHEA:23776]
Step 2 of 4: aspartate-semialdehyde dehydrogenase (EC 1.2.1.11). Genes: asd (AB840_06975, A0A0J6WT10)
  L-aspartate 4-semialdehyde + phosphate + NADP(+) = 4-phospho-L-aspartate + NADPH + H(+) [RHEA:24284]
Step 3 of 4: 4-hydroxy-tetrahydrodipicolinate synthase (EC 4.3.3.7). Genes: dapA (AB840_02255, A0A0J6WVM1), dapA (AB840_06970, A0A0J6WVQ5)
  L-aspartate 4-semialdehyde + pyruvate = (2S,4S)-4-hydroxy-2,3,4,5-tetrahydrodipicolinate + H2O + H(+) [RHEA:34171]
Step 4 of 4: 4-hydroxy-tetrahydrodipicolinate reductase (EC 1.17.1.8). Genes: dapB (AB840_06980, A0A0J6WVS6)
  (S)-2,3,4,5-tetrahydrodipicolinate + NADP(+) + H2O = (2S,4S)-4-hydroxy-2,3,4,5-tetrahydrodipicolinate + NADPH + H(+) [RHEA:35331]
  (S)-2,3,4,5-tetrahydrodipicolinate + NAD(+) + H2O = (2S,4S)-4-hydroxy-2,3,4,5-tetrahydrodipicolinate + NADH + H(+) [RHEA:35323]

Sub-pathway: LL-2,6-diaminopimelate from (S)-tetrahydrodipicolinate (aminotransferase route)
Step 1 of 1: LL-diaminopimelate aminotransferase (EC 2.6.1.83). Genes: AB840_07965 (A0A0J6ZNK5)
  (2S,6S)-2,6-diaminopimelate + 2-oxoglutarate = (S)-2,3,4,5-tetrahydrodipicolinate + L-glutamate + H2O + H(+) [RHEA:23988]

Sub-pathway: LL-2,6-diaminopimelate from (S)-tetrahydrodipicolinate (succinylase route)
Step 3 of 3: succinyl-diaminopimelate desuccinylase (EC 3.5.1.18). Genes: AB840_04670 (A0A0J6WYX9)
  N-succinyl-(2S,6S)-2,6-diaminopimelate + H2O = (2S,6S)-2,6-diaminopimelate + succinate [RHEA:22608]

Sub-pathway: DL-2,6-diaminopimelate from LL-2,6-diaminopimelate
Step 1 of 1: diaminopimelate epimerase (EC 5.1.1.7). Genes: dapF (AB840_12905, A0A0J6WQ81)
  (2S,6S)-2,6-diaminopimelate = meso-2,6-diaminopimelate [RHEA:15393]
